Gut microbiome atlas model msp_2000: Folate biosynthesis
Organism: unclassified Phascolarctobacterium (metagenomic species pangenome msp_2000)
9 reactions.
The model file names no subsystems; reactions are grouped by the subsystem or pathway that their identifiers have in BiGG, VMH, KEGG or MetaCyc, so a group may be only a fragment of its pathway.

1. GTP 7,8-8,9-dihydrolase, EC 3.5.4.16
   H2O + GTP => Formamidopyrimidine nucleoside triphosphate  (cytosol)

2. Formamidopyrimidine nucleoside triphosphate 7,8-8,9-dihydrolase, EC 3.5.4.16
   H2O + Formamidopyrimidine nucleoside triphosphate <=> Formate + H+ + 2,5-Diaminopyrimidine nucleoside triphosphate  (cytosol)

3. GTP 7,8-8,9-dihydrolase, EC 3.5.4.16, 6.-.-.-
   2,5-Diaminopyrimidine nucleoside triphosphate <=> 2,5-Diamino-6-(5'-triphosphoryl-3',4'-trihydroxy-2'-oxopentyl)- amino-4-oxopyrimidine  (cytosol)

4. 2-Amino-4-hydroxy-6-(erythro-1,2,3-trihydroxypropyl), EC 3.5.4.16
   2,5-Diamino-6-(5'-triphosphoryl-3',4'-trihydroxy-2'-oxopentyl)- amino-4-oxopyrimidine => H2O + 7,8-Dihydroneopterin 3'-triphosphate  (cytosol)

5. 2-Amino-4-hydroxy-6-(erythro-1,2,3-trihydroxypropyl), EC 4.2.3.12
   7,8-Dihydroneopterin 3'-triphosphate <=> H+ + Triphosphate + 6-Pyruvoyltetrahydropterin  (cytosol)

6. Tetrahydrofolate:L-glutamate gamma-ligase (ADP-forming), EC 6.3.2.17
   ATP + L-Glutamate + Tetrahydrofolate => ADP + Phosphate + H+ + THF-L-glutamate  (cytosol)

7. 2-Amino-4-hydroxy-6-hydroxymethyl-7,8-dihydropteridine:4-, EC 2.5.1.15
   ABEE + 6-hydroxymethyl dihydropterin => H2O + Dihydropteroate  (cytosol)

8. 7,8-dihydropteroate:L-glutamate ligase (ADP-forming), EC 6.3.2.12, 6.3.2.17
   ATP + L-Glutamate + Dihydropteroate => ADP + Phosphate + H+ + Dihydrofolate  (cytosol)

9. 2-Amino-4-hydroxy-6-hydroxymethyl-7,8-dihydropteridine-, EC 2.5.1.15
   ABEE + 2-Amino-4-hydroxy-6-hydroxymethyl-7-8-dihydropteridinediphosphate => PPi + Dihydropteroate  (cytosol)